Glutathione redox reactions II

Organism: Citrullus lanatus
Source: Plant Reactome R-CLA-1119298

Inferred computationally, by protein orthology, from the curated rice pathway; names of forms and residue numbers follow that pathway's proteins.

Part of: Cofactor biosyntheses

Steps:

(1) Glutathione-disulfide reductase
Inputs: GSSG + NADPH + H+
Outputs: 2 GSH + NADP+
Location: cytosol
Catalyst: Glutathione-disulfide reductase., glutathione-disulfide reductase (NADPH) activity (EC 1.8.1.7)
Where:
  GSSG = glutathione disulfide(2-)
  GSH = glutathionate(1-)
  Glutathione-disulfide reductase. = any of Cla021430, Cla014814
Follows, from another pathway: glutathione peroxidase (in Glutathione redox reactions I)
Leads on, in another pathway, to: glutathione peroxidase (in Glutathione redox reactions I)

Genes (2): Cla014814, Cla021430